Pathway: Mismatch repair - Ferrimonas lipolytica
KEGG pathway fes03430
Organism: Ferrimonas lipolytica (Prokaryotes > Bacteria > other Gammaproteobacteria > Ferrimonas)
Derived from the reference map by orthology, which does not show that the pathway is active here.
Class: Genetic Information Processing > Replication and repair

## Genes
- mutS (HER31_00785): DNA mismatch repair protein MutS [K03555]
- mutL (HER31_18140): DNA mismatch repair endonuclease MutL [K03572]
- mutH (HER31_11820): DNA mismatch repair endonuclease MutH [K03573]
- HER31_04700: ATP-dependent helicase [K03657; EC 5.6.2.4]
- uvrD (HER31_15135): DNA helicase II [K03657; EC 5.6.2.4]
- sbcB (HER31_03630): exodeoxyribonuclease I [K01141; EC 3.1.11.1]
- xseA (HER31_08875): exodeoxyribonuclease VII large subunit [K03601; EC 3.1.11.6]
- xseB (HER31_00915): exodeoxyribonuclease VII small subunit [K03602; EC 3.1.11.6]
- recJ (HER31_11430): single-stranded-DNA-specific exonuclease RecJ [K07462; EC 3.1.-.-]
- ssb (HER31_14185): single-stranded DNA-binding protein [K03111]
- dnaE (HER31_11110): DNA polymerase III subunit alpha [K02337; EC 2.7.7.7]
- dnaN (HER31_15710): DNA polymerase III subunit beta [K02338; EC 2.7.7.7]
- dnaX (HER31_02745): DNA polymerase III subunit gamma/tau [K02343; EC 2.7.7.7]
- holA (HER31_12180): DNA polymerase III subunit delta [K02340; EC 2.7.7.7]
- holB (HER31_06520): DNA polymerase III subunit delta' [K02341; EC 2.7.7.7]
- dnaQ (HER31_08050): DNA polymerase III subunit epsilon [K02342; EC 2.7.7.7]
- HER31_08225: 3'-5' exonuclease [K02342; EC 2.7.7.7]
- HER31_09830: 3'-5' exonuclease [K02342; EC 2.7.7.7]
- HER31_14660: 3'-5' exonuclease [K02342; EC 2.7.7.7]
- HER31_18435: DNA polymerase III subunit chi [K02339; EC 2.7.7.7]
- HER31_12245: hypothetical protein [K02344; EC 2.7.7.7]
- ligA (HER31_08275): NAD-dependent DNA ligase LigA [K01972; EC 6.5.1.2]
- HER31_17385: Dam family site-specific DNA-(adenine-N6)-methyltransferase [K06223; EC 2.1.1.72]
